Protein lipoylation via endogenous pathway in Christiangramia flava JLT2011

Class: Protein modification. Proteins placed by automatic annotation (unreviewed entries).

Sub-pathway: protein N(6)-(lipoyl)lysine from octanoyl-[acyl-carrier-protein]
Step 1 of 2: lipoyl(octanoyl) transferase (EC 2.3.1.181). Genes: lipB (GRFL_0968, A0A1L7I3M0)
  octanoyl-[ACP] + L-lysyl-[protein] = N(6)-octanoyl-L-lysyl-[protein] + holo-[ACP] + H(+) [RHEA:17665]
Step 2 of 2: lipoyl synthase (EC 2.8.1.8). Genes: lipA (GRFL_0674, A0A1L7I1A9)
  [[Fe-S] cluster scaffold protein carrying a second [4Fe-4S](2+) cluster] + N(6)-octanoyl-L-lysyl-[protein] + 2 oxidized [2Fe-2S]-[ferredoxin] + 2 S-adenosyl-L-methionine + 4 H(+) = [[Fe-S] cluster scaffold protein] + N(6)-[(R)-dihydrolipoyl]-L-lysyl-[protein] + 4 Fe(3+) + 2 hydrogen sulfide + 2 5'-deoxyadenosine + 2 L-methionine + 2 reduced [2Fe-2S]-[ferredoxin] [RHEA:16585]
